Pathway: RNA polymerase - Actinacidiphila glaucinigra
KEGG pathway agla03020
Organism: Actinacidiphila glaucinigra (Prokaryotes > Bacteria > Actinomycetota > Actinacidiphila)
Genes are placed on KEGG's reference pathway by orthology. The organism may not use every step.
Class: Genetic Information Processing > Transcription

## Genes
  rpoB (OIE69_17770): DNA-directed RNA polymerase subunit beta [K03043; EC 2.7.7.6]
  OIE69_17765: DNA-directed RNA polymerase subunit beta' [K03046; EC 2.7.7.6]
  OIE69_17580: DNA-directed RNA polymerase subunit alpha [K03040; EC 2.7.7.6]
  OIE69_25680: DNA-directed RNA polymerase subunit alpha [K03040; EC 2.7.7.6]
  rpoZ (OIE69_32260): DNA-directed RNA polymerase subunit omega [K03060; EC 2.7.7.6]
